Phenylalanine, tyrosine and tryptophan biosynthesis in Methanosarcina thermophila TM-1
Subsystem of KBase model GCF_000969885.1, a genome-scale metabolic model of Methanosarcina thermophila TM-1. It holds 19 reactions and 18 genes.
The model file names no subsystems; reactions are grouped by the subsystem or pathway that their identifiers have in BiGG, VMH, KEGG or MetaCyc, so a group may be only a fragment of its pathway.

1. ATP:shikimate 3-phosphotransferase, EC 2.7.1.71
   ATP + Shikimate <-> ADP + H+ + 3-phosphoshikimate  (cytosol)
   Genes: MSTHT_RS03620 or MSTHT_RS04450
   KEGG R02412

2. Phosphoenolpyruvate:3-phosphoshikimate 5-O-(1-carboxyvinyl)-transferase, EC 2.5.1.19
   Phosphoenolpyruvate + 3-phosphoshikimate <-> Phosphate + 5-O--1-Carboxyvinyl-3-phosphoshikimate  (cytosol)
   Genes: aroA [MSTHT_RS08655]
   KEGG R03460

3. 5-O-(1-Carboxyvinyl)-3-phosphoshikimate phosphate-lyase (chorismate-forming), EC 4.2.3.5
   5-O--1-Carboxyvinyl-3-phosphoshikimate -> Phosphate + Chorismate  (cytosol)
   Genes: aroC [MSTHT_RS11055]
   KEGG R01714

4. Chorismate pyruvate-lyase (amino-accepting), EC 4.1.3.27
   L-Glutamine + Chorismate -> Pyruvate + L-Glutamate + H+ + Anthranilate  (cytosol)
   Genes: trpE [MSTHT_RS02715] and MSTHT_RS02710
   KEGG R00986

5. N-(5-Phospho-D-ribosyl)anthranilate:pyrophosphate phosphoribosyl-transferase, EC 2.4.2.18
   Anthranilate + PRPP -> PPi + H+ + N-5-phosphoribosyl-anthranilate  (cytosol)
   Genes: trpD [MSTHT_RS02725]
   KEGG R01073

6. N-(5-Phospho-beta-D-ribosyl)anthranilate ketol-isomerase, EC 5.3.1.24
   N-5-phosphoribosyl-anthranilate <-> 1-(2-carboxyphenylamino)-1-deoxyribulose 5-phosphate  (cytosol)
   Genes: MSTHT_RS02720 and MSTHT_RS07505
   KEGG R03509

7. 1-(2-Carboxyphenylamino)-1-deoxy-D-ribulose-5-phosphate carboxy-lyase(cyclizing), EC 4.1.1.48
   H+ + 1-(2-carboxyphenylamino)-1-deoxyribulose 5-phosphate -> H2O + CO2 + Indoleglycerol phosphate  (cytosol)
   Genes: MSTHT_RS02740
   KEGG R03508

8. (1S,2R)-1-C-(indol-3-yl)glycerol 3-phosphate D-glyceraldehyde-3-phosphate-lyase, EC 4.1.2.8, 4.2.1.20
   Indoleglycerol phosphate <-> Glyceraldehyde3-phosphate + indol  (cytosol)
   Genes: trpA [MSTHT_RS02730] and trpB [MSTHT_RS02735]
   KEGG R02340

9. L-serine hydro-lyase (adding indole; L-tryptophan-forming), EC 4.2.1.122, 4.2.1.20
   L-Serine + indol -> H2O + L-Tryptophan  (cytosol)
   Genes: trpA [MSTHT_RS02730] and trpB [MSTHT_RS02735]
   KEGG R00674

10. chorismate pyruvate-lyase (amino-accepting; anthranilate-forming), EC 4.1.3.27
   NH3 + Chorismate -> H2O + Pyruvate + H+ + Anthranilate  (cytosol)
   Genes: trpE [MSTHT_RS02715] and MSTHT_RS02710
   KEGG R00985

11. Chorismate pyruvatemutase, EC 5.4.99.5
   Chorismate -> Prephenate  (cytosol)
   KEGG R01715

12. Prephenate:NAD+ oxidoreductase(decarboxylating), EC 1.3.1.12
   NAD + Prephenate -> NADH + CO2 + p-hydroxyphenylpyruvate  (cytosol)
   Genes: MSTHT_RS09390
   KEGG R01728

13. Prephenate:NADP+ oxidoreductase(decarboxylating), EC 1.3.1.13
   NADP + Prephenate -> NADPH + CO2 + p-hydroxyphenylpyruvate  (cytosol)
   Genes: MSTHT_RS09390
   KEGG R01730

14. prephenate hydro-lyase (decarboxylating; phenylpyruvate-forming), EC 4.2.1.51, 4.2.1.91
   H+ + Prephenate -> H2O + CO2 + Phenylpyruvate  (cytosol)
   Genes: pheA [MSTHT_RS13270]
   KEGG R01373

15. L-arogenate:2-oxoglutarate aminotransferase, EC 2.6.1.57, 2.6.1.78
   Oxaloacetate + Pretyrosine <-> L-Aspartate + Prephenate  (cytosol)
   Genes: MSTHT_RS04425
   KEGG R01731

16. Shikimate:NADP+ 3-oxidoreductase, EC 1.1.1.25, 1.1.1.282
   NADP + Shikimate <-> NADPH + H+ + 3-Dehydroshikimate  (cytosol)
   Genes: MSTHT_RS09385
   KEGG R02413

17. Phosphoenolpyruvate:D-erythrose-4-phosphate C-(1-carboxyvinyl)transferase (phosphate hydrolysing, 2-carboxy-2-oxoethyl-forming), EC 2.5.1.54, 4.1.2.15
   H2O + Phosphoenolpyruvate + D-Erythrose4-phosphate -> Phosphate + DAHP  (cytosol)
   KEGG R01826

18. 2-Dehydro-3-deoxy-D-arabino-heptonate 7-phosphate phosphate-lyase (cyclyzing), EC 4.2.3.4
   DAHP -> Phosphate + 5-Dehydroquinate  (cytosol)
   Genes: MSTHT_RS09375
   KEGG R03083

19. 3-Dehydroquinate hydro-lyase, EC 4.2.1.10
   5-Dehydroquinate -> H2O + 3-Dehydroshikimate  (cytosol)
   Genes: aroD [MSTHT_RS09380]
   KEGG R03084

Genes: trpA, trpB, MSTHT_RS03620, MSTHT_RS04450, MSTHT_RS09390, MSTHT_RS09375, trpE, MSTHT_RS02710, MSTHT_RS09385, pheA, aroC, MSTHT_RS04425, MSTHT_RS02720, MSTHT_RS07505, trpD, aroA, aroD, MSTHT_RS02740